# RNA processing > pre-RNA splicing > U2-type-intron-specific major spliceosome > U2 small nuclear ribonucleoprotein particle (snRNP) > splicing factor 3B complex > component SF3B2/SAP145

Organism: Glycine max
Source: MapMan bin assignment (MapMan store resource 533)

Genes assigned to this bin (4):
glyma.07g194000, LOC100797656, LOC100810640, LOC100815606

Identifier: 16.1.1.2.4.2
Parent bin: RNA processing > pre-RNA splicing > U2-type-intron-specific major spliceosome > U2 small nuclear ribonucleoprotein particle (snRNP) > splicing factor 3B complex
